Protein biosynthesis > organelle machinery > plastidial ribosome > small ribosomal subunit proteome > component psRPS5
Ananas comosus, MapMan bin assignment (PLAZA 5.0)

Identifier: 17.7.2.2.5
Parent bin: Protein biosynthesis > organelle machinery > plastidial ribosome > small ribosomal subunit proteome

Genes assigned to this bin (2):
- LOC109712286 (30S ribosomal protein S5, chloroplastic-like)
- Aco031279
